One subsystem of phaeogem Halopteris paniculata, a genome-scale metabolic model of Halopteris paniculata: 5 reactions and 31 genes.

reaction | equation | compartment | EC | gene rule | PMID
2,3,4-saturated fatty acyl-CoA synthetase | a 2,3,4-saturated fatty acid + coenzyme A + ATP => a 2,3,4-saturated fatty acyl CoA + diphosphate + AMP | cytosol | - | (H_paniculata_contig3474_9263_1) or (H_paniculata_contig9154_16969_1 and H_paniculata_contig6873_14790_1) or (H_paniculata_contig15933_3438_1) or (H_paniculata_contig245_6639_1) or (H_paniculata_contig1798_4331_1) or (H_paniculata_contig24685_6690_1 and H_paniculata_contig62086_13948_1 and H_paniculata_contig16108_3532_1 and H_paniculata_contig12167_1374_1 and H_paniculata_contig7214_15192_1 and H_paniculata_contig15933_3438_1) or (H_paniculata_contig9154_16969_1) or (H_paniculata_contig6873_14790_1) or (H_paniculata_contig7214_15192_1 and H_paniculata_contig62086_13948_1) or (H_paniculata_contig12167_1374_1 and H_paniculata_contig24685_6690_1) | -
acyl-CoA oxidase (octadecanoyl-CoA), peroxisomal | a 2,3,4-saturated fatty acyl CoA + dioxygen => a (2E)-2-enoyl-CoA + hydrogen peroxide | cytosol | - | (H_paniculata_contig1993_5088_1) or (H_paniculata_contig2147_5653_1) or (H_paniculata_contig2416_6540_1) | -
(3S)-3-hydroxyacyl-CoA hydro-lyase | a (2E)-2-enoyl-CoA + H2O => a 2,3,4-saturated (3S)-3-hydroxyacyl-CoA | cytosol | - | (H_paniculata_contig2530_6885_1) or (H_paniculata_contig14651_2781_1 and H_paniculata_contig16410_3664_1) or (H_paniculata_contig623_13980_1) or (H_paniculata_contig7337_15305_1) or (H_paniculata_contig16410_3664_1) or (H_paniculata_contig14651_2781_1) or (H_paniculata_contig15_2969_1) or (H_paniculata_contig16077_3520_1 and H_paniculata_contig12734_1722_1 and H_paniculata_contig28594_7787_1) or (H_paniculata_contig28594_7787_1) or (H_paniculata_contig16077_3520_1) or (H_paniculata_contig12734_1722_1 and H_paniculata_contig28594_7787_1) | -
3-hydroxyacyl-CoA dehydrogenase | a 2,3,4-saturated (3S)-3-hydroxyacyl-CoA + NAD+ => a 2,3,4-saturated 3-oxoacyl-CoA + NADH + H+ | cytosol | - | (H_paniculata_contig2530_6885_1) or (H_paniculata_contig54_12835_1) or (H_paniculata_contig11875_1201_1) or (H_paniculata_contig623_13980_1) or (H_paniculata_contig12295_1455_1) or (H_paniculata_contig16077_3520_1 and H_paniculata_contig12734_1722_1 and H_paniculata_contig28594_7787_1) or (H_paniculata_contig19183_4821_1) or (H_paniculata_contig54_12834_1) or (H_paniculata_contig28594_7787_1) or (H_paniculata_contig16077_3520_1) or (H_paniculata_contig12734_1722_1 and H_paniculata_contig28594_7787_1) or (H_paniculata_contig11643_1059_1) | -
acetyl-CoA C-acyltransferase | a 2,3,4-saturated 3-oxoacyl-CoA + coenzyme A => a 2,3,4-saturated fatty acyl CoA + acetyl-CoA | cytosol | - | (H_paniculata_contig623_13980_1) or (H_paniculata_contig2147_5653_1) or (H_paniculata_contig2530_6885_1) or (H_paniculata_contig15_2976_1) or (H_paniculata_contig19183_4821_1) or (H_paniculata_contig1653_3718_1) | -

Genes: H_paniculata_contig3474_9263_1, H_paniculata_contig9154_16969_1, H_paniculata_contig6873_14790_1, H_paniculata_contig15933_3438_1, H_paniculata_contig245_6639_1, H_paniculata_contig1798_4331_1, H_paniculata_contig24685_6690_1, H_paniculata_contig62086_13948_1, H_paniculata_contig16108_3532_1, H_paniculata_contig12167_1374_1, H_paniculata_contig7214_15192_1, H_paniculata_contig2530_6885_1, H_paniculata_contig14651_2781_1, H_paniculata_contig16410_3664_1, H_paniculata_contig623_13980_1, H_paniculata_contig7337_15305_1, H_paniculata_contig15_2969_1, H_paniculata_contig16077_3520_1, H_paniculata_contig12734_1722_1, H_paniculata_contig28594_7787_1, H_paniculata_contig2147_5653_1, H_paniculata_contig15_2976_1, H_paniculata_contig19183_4821_1, H_paniculata_contig1653_3718_1, H_paniculata_contig54_12835_1, H_paniculata_contig11875_1201_1, H_paniculata_contig12295_1455_1, H_paniculata_contig54_12834_1, H_paniculata_contig11643_1059_1, H_paniculata_contig1993_5088_1, H_paniculata_contig2416_6540_1

Subsystem: fatty acid beta-oxidation VI (peroxisome)